One subsystem of EMBL GEMs Flavobacterium columnare ATCC 49512, a genome-scale metabolic model of Flavobacterium columnare ATCC 49512: 70 reactions and 16 genes.
The model file names no subsystems; reactions are grouped by the subsystem or pathway that their identifiers have in BiGG, VMH, KEGG or MetaCyc, so a group may be only a fragment of its pathway.

1. 1,2 diacylglycerol transport via flipping (periplasm to cytoplasm, n-C18:1)
   1,2-Diacyl-sn-glycerol (dioctadec-11-enoyl, n-C18:1) [periplasm] -> 1,2-Diacyl-sn-glycerol (dioctadec-11-enoyl, n-C18:1) [cytosol]

2. 2-Acyl-sn-glycero-3-phosphoethanolamine (n-C12:0) transporter via facilitated diffusion (periplasm)
   2-Acyl-sn-glycero-3-phosphoethanolamine (n-C12:0) [periplasm] -> 2-Acyl-sn-glycero-3-phosphoethanolamine (n-C12:0) [cytosol]

3. 2-Acyl-sn-glycero-3-phosphoethanolamine (n-C14:0) transporter via facilitated diffusion (periplasm)
   2-Acyl-sn-glycero-3-phosphoethanolamine (n-C14:0) [periplasm] -> 2-Acyl-sn-glycero-3-phosphoethanolamine (n-C14:0) [cytosol]

4. 2-Acyl-sn-glycero-3-phosphoethanolamine (n-C14:1) transporter via facilitated diffusion (periplasm)
   2-Acyl-sn-glycero-3-phosphoethanolamine (n-C14:1) [periplasm] -> 2-Acyl-sn-glycero-3-phosphoethanolamine (n-C14:1) [cytosol]

5. 2-Acyl-sn-glycero-3-phosphoethanolamine (n-C18:0) transporter via facilitated diffusion (periplasm)
   2-Acyl-sn-glycero-3-phosphoethanolamine (n-C18:0) [periplasm] -> 2-Acyl-sn-glycero-3-phosphoethanolamine (n-C18:0) [cytosol]

6. 2-Acyl-sn-glycero-3-phosphoethanolamine (n-C18:1) transporter via facilitated diffusion (periplasm)
   2-Acyl-sn-glycero-3-phosphoethanolamine (n-C18:1) [periplasm] -> 2-Acyl-sn-glycero-3-phosphoethanolamine (n-C18:1) [cytosol]

7. 2-Acyl-sn-glycero-3-phosphoglycerol (n-C12:0) transporter via facilitated diffusion (periplasm)
   2-Acyl-sn-glycero-3-phosphoglycerol (n-C12:0) [periplasm] -> 2-Acyl-sn-glycero-3-phosphoglycerol (n-C12:0) [cytosol]

8. 2-Acyl-sn-glycero-3-phosphoglycerol (n-C14:0) transporter via facilitated diffusion (periplasm)
   2-Acyl-sn-glycero-3-phosphoglycerol (n-C14:0) [periplasm] -> 2-Acyl-sn-glycero-3-phosphoglycerol (n-C14:0) [cytosol]

9. 2-Acyl-sn-glycero-3-phosphoglycerol (n-C16:0) transporter via facilitated diffusion (periplasm)
   2-Acyl-sn-glycero-3-phosphoglycerol (n-C16:0) [periplasm] -> 2-Acyl-sn-glycero-3-phosphoglycerol (n-C16:0) [cytosol]

10. 2-Acyl-sn-glycero-3-phosphoglycerol (n-C18:0) transporter via facilitated diffusion (periplasm)
   2-Acyl-sn-glycero-3-phosphoglycerol (n-C18:0) [periplasm] -> 2-Acyl-sn-glycero-3-phosphoglycerol (n-C18:0) [cytosol]

11. 2-Acyl-sn-glycero-3-phosphoglycerol (n-C18:1) transporter via facilitated diffusion (periplasm)
   2-Acyl-sn-glycero-3-phosphoglycerol (n-C18:1) [periplasm] -> 2-Acyl-sn-glycero-3-phosphoglycerol (n-C18:1) [cytosol]

12. 3OXOADPt LPAREN pp RPAREN
   H+ [periplasm] + 3-Oxoadipate [periplasm] <-> H+ [cytosol] + 3-Oxoadipate [cytosol]

13. Adenosine transport in via proton symport (periplasm)
   Adenosine [periplasm] + H+ [periplasm] <-> Adenosine [cytosol] + H+ [cytosol]
   Genes: HUE53_RS00465

14. Arsenite transporter via sodium antiport (periplasm)
   Arsenite [cytosol] + Sodium [periplasm] -> Sodium [cytosol] + Arsenite [periplasm]

15. Arsenate reversible transport via symport (periplasm)
   H+ [periplasm] + Arsenate [periplasm] <-> Arsenate [cytosol] + H+ [cytosol]
   Genes: WP_014165316.1

16. Aspartate transport via proton symport (2 H) (periplasm)
   L-Aspartate [periplasm] + 2 H+ [periplasm] -> L-Aspartate [cytosol] + 2 H+ [cytosol]
   Genes: HUE53_RS11580

17. L-aspartate transport in via proton symport (periplasm)
   L-Aspartate [periplasm] + H+ [periplasm] -> L-Aspartate [cytosol] + H+ [cytosol]
   Genes: HUE53_RS11580

18. L-Cysteinylglycine (Cys-Gly) transport via ABC system (periplasm)
   ATP [cytosol] + H2O [cytosol] + Cys-Gly [periplasm] -> ADP [cytosol] + Cys-Gly [cytosol] + H+ [cytosol] + Phosphate [cytosol]

19. CO2 transporter via diffusion (periplasm)
   CO2 [periplasm] <-> CO2 [cytosol]
   Genes: none (spontaneous)

20. L-cysteine export via facilitated transport
   L-Cysteine [cytosol] -> L-Cysteine [periplasm]
   Genes: WP_041253229.1

21. Cytidine transport in via proton symport (periplasm)
   Cytidine [periplasm] + H+ [periplasm] <-> Cytidine [cytosol] + H+ [cytosol]
   Genes: HUE53_RS00465

22. Deoxyadenosine transport in via proton symport (periplasm)
   Deoxyadenosine [periplasm] + H+ [periplasm] -> Deoxyadenosine [cytosol] + H+ [cytosol]
   Genes: HUE53_RS00465

23. Deoxycytidine transport in via proton symport (periplasm)
   Deoxycytidine [periplasm] + H+ [periplasm] -> Deoxycytidine [cytosol] + H+ [cytosol]
   Genes: HUE53_RS00465

24. Deoxyguanosine transport in via proton symport (periplasm)
   Deoxyguanosine [periplasm] + H+ [periplasm] -> Deoxyguanosine [cytosol] + H+ [cytosol]
   Genes: HUE53_RS00465

25. Deoxyinosine transport in via proton symport (periplasm)
   Deoxyinosine [periplasm] + H+ [periplasm] -> Deoxyinosine [cytosol] + H+ [cytosol]
   Genes: HUE53_RS00465

26. Deoxyuridine transport in via proton symport (periplasm)
   Deoxyuridine [periplasm] + H+ [periplasm] -> Deoxyuridine [cytosol] + H+ [cytosol]
   Genes: HUE53_RS00465

27. Fatty-acid--CoA ligase (isobutanoate transport via vectoral Co-A coupling)
   ATP [cytosol] + Coenzyme A [cytosol] + H+ [periplasm] + Isobutyrate [periplasm] -> AMP [cytosol] + H+ [cytosol] + Diphosphate [cytosol] + Isobutyryl-CoA [cytosol]

28. Iron (II) transport via ABC system (GTP) (periplasm)
   GTP [cytosol] + H2O [cytosol] + Fe2+ [periplasm] -> Fe2+ [cytosol] + GDP [cytosol] + H+ [cytosol] + Phosphate [cytosol]
   Genes: WP_014166217.1

29. Iron (III) transport via ABC system (GTP) (periplasm)
   GTP [cytosol] + H2O [cytosol] + Fe3+ [periplasm] -> Fe3+ [cytosol] + GDP [cytosol] + H+ [cytosol] + Phosphate [cytosol]
   Genes: WP_014166217.1

30. Fumarate transport via proton symport (2 H) (periplasm)
   Fumarate [periplasm] + 2 H+ [periplasm] -> Fumarate [cytosol] + 2 H+ [cytosol]
   Genes: HUE53_RS11580

31. L-glutamate transport via proton symport, reversible (periplasm)
   L-Glutamate [periplasm] + H+ [periplasm] <-> L-Glutamate [cytosol] + H+ [cytosol]
   Genes: HUE53_RS11580

32. Glycerol transport via channel (periplasm)
   Glycerol [cytosol] <-> Glycerol [periplasm]
   Genes: none (spontaneous)

33. Guanosine transport in via proton symport (periplasm)
   Guanosine [periplasm] + H+ [periplasm] -> Guanosine [cytosol] + H+ [cytosol]
   Genes: HUE53_RS00465

34. Reduced glutathione via ABC system (periplasm)
   ATP [cytosol] + H2O [cytosol] + Reduced glutathione [periplasm] -> ADP [cytosol] + Reduced glutathione [cytosol] + H+ [cytosol] + Phosphate [cytosol]

35. H2O transport via diffusion (periplasm)
   H2O [periplasm] <-> H2O [cytosol]
   Genes: aqpZ (can also be spontaneous)

36. Inosine transport in via proton symport (periplasm)
   H+ [periplasm] + Inosine [periplasm] <-> H+ [cytosol] + Inosine [cytosol]
   Genes: HUE53_RS00465

37. KDO(2)-lipid IV A transport via ABC system (periplasm)
   ATP [cytosol] + H2O [cytosol] + KDO(2)-lipid IV(A) [cytosol] -> ADP [cytosol] + H+ [cytosol] + Phosphate [cytosol] + KDO(2)-lipid IV(A) [periplasm]
   Genes: HUE53_RS02010

38. L-alanyl-D-glutamate transport in via proton symport (periplasm)
   L-alanine-D-glutamate [periplasm] + H+ [periplasm] -> L-alanine-D-glutamate [cytosol] + H+ [cytosol]
   Genes: HUE53_RS05325 or HUE53_RS05330 or HUE53_RS05335

39. L-alanyl-L-glutamate transport in via proton symport (periplasm)
   L-alanine-L-glutamate [periplasm] + H+ [periplasm] -> L-alanine-L-glutamate [cytosol] + H+ [cytosol]
   Genes: HUE53_RS05325 or HUE53_RS05330 or HUE53_RS05335

40. L-leucine reversible transport via proton symport (periplasm)
   H+ [periplasm] + L-Leucine [periplasm] <-> H+ [cytosol] + L-Leucine [cytosol]

41. Malate transport via proton symport (2 H) (periplasm)
   2 H+ [periplasm] + L-Malate [periplasm] -> 2 H+ [cytosol] + L-Malate [cytosol]
   Genes: HUE53_RS11580

42. Melibiose transport in via antiport (periplasm)
   Melibiose [cytosol] + H+ [periplasm] -> H+ [cytosol] + Melibiose [periplasm]

43. Methanol reversible transport via diffusion (periplasm)
   Methanol [periplasm] <-> Methanol [cytosol]
   Genes: none (spontaneous)

44. Nitrate transport in via proton symport (periplasm)
   H+ [periplasm] + Nitrate [periplasm] -> H+ [cytosol] + Nitrate [cytosol]
   Genes: WP_014164545.1

45. Orotate transport via proton symport (2 H) (periplasm)
   2 H+ [periplasm] + Orotate [periplasm] -> 2 H+ [cytosol] + Orotate [cytosol]
   Genes: HUE53_RS11580

46. Phosphatidate transport via ABC system (n-C18:1, periplasm)
   ATP [cytosol] + H2O [cytosol] + 1,2-dioctadec-11-enoyl-sn-glycerol 3-phosphate [cytosol] -> ADP [cytosol] + H+ [cytosol] + Phosphate [cytosol] + 1,2-dioctadec-11-enoyl-sn-glycerol 3-phosphate [periplasm]
   Genes: HUE53_RS02010 or HUE53_RS02715

47. Phosphatidylethanolamine transport via ABC system (n-C12:0, periplasm)
   ATP [cytosol] + H2O [cytosol] + Phosphatidylethanolamine (didodecanoyl, n-C12:0) [cytosol] -> ADP [cytosol] + H+ [cytosol] + Phosphate [cytosol] + Phosphatidylethanolamine (didodecanoyl, n-C12:0) [periplasm]
   Genes: HUE53_RS00155 or HUE53_RS02010 or HUE53_RS02715

48. Phosphatidylethanolamine transport via ABC system (n-C14:0, periplasm)
   ATP [cytosol] + H2O [cytosol] + Phosphatidylethanolamine (ditetradecanoyl, n-C14:0) [cytosol] -> ADP [cytosol] + H+ [cytosol] + Phosphate [cytosol] + Phosphatidylethanolamine (ditetradecanoyl, n-C14:0) [periplasm]
   Genes: HUE53_RS02010 or HUE53_RS02715

49. Phosphatidylethanolamine transport via ABC system (n-C14:1, periplasm)
   ATP [cytosol] + H2O [cytosol] + Phosphatidylethanolamine (ditetradec-7-enoyl, n-C14:1) [cytosol] -> ADP [cytosol] + H+ [cytosol] + Phosphate [cytosol] + Phosphatidylethanolamine (ditetradec-7-enoyl, n-C14:1) [periplasm]
   Genes: HUE53_RS02010 or HUE53_RS02715

50. Phosphatidylethanolamine transport via ABC system (n-C16:0, periplasm)
   ATP [cytosol] + H2O [cytosol] + Phosphatidylethanolamine (dihexadecanoyl, n-C16:0) [cytosol] -> ADP [cytosol] + H+ [cytosol] + Phosphate [cytosol] + Phosphatidylethanolamine (dihexadecanoyl, n-C16:0) [periplasm]
   Genes: HUE53_RS00155 or HUE53_RS02010 or HUE53_RS02715

51. Phosphatidylethanolamine transport via ABC system (n-C16:1, periplasm)
   ATP [cytosol] + H2O [cytosol] + Phosphatidylethanolamine (dihexadec-9enoyl, n-C16:1) [cytosol] -> ADP [cytosol] + H+ [cytosol] + Phosphate [cytosol] + Phosphatidylethanolamine (dihexadec-9enoyl, n-C16:1) [periplasm]
   Genes: HUE53_RS00155 or HUE53_RS02010 or HUE53_RS02715

52. Phosphatidylethanolamine transport via ABC system (n-C18:0, periplasm)
   ATP [cytosol] + H2O [cytosol] + Phosphatidylethanolamine (dioctadecanoyl, n-C18:0) [cytosol] -> ADP [cytosol] + H+ [cytosol] + Phosphate [cytosol] + Phosphatidylethanolamine (dioctadecanoyl, n-C18:0) [periplasm]
   Genes: HUE53_RS00155 or HUE53_RS02010 or HUE53_RS02715

53. Phosphatidylethanolamine transport via ABC system (n-C18:1, periplasm)
   ATP [cytosol] + H2O [cytosol] + Phosphatidylethanolamine (dioctadec-11-enoyl, n-C18:1) [cytosol] -> ADP [cytosol] + H+ [cytosol] + Phosphate [cytosol] + Phosphatidylethanolamine (dioctadec-11-enoyl, n-C18:1) [periplasm]
   Genes: HUE53_RS00155 or HUE53_RS02010 or HUE53_RS02715

54. Phosphatidylglycerol transport via ABC system (n-C12:0, periplasm)
   ATP [cytosol] + H2O [cytosol] + Phosphatidylglycerol (didodecanoyl, n-C12:0) [cytosol] -> ADP [cytosol] + H+ [cytosol] + Phosphate [cytosol] + Phosphatidylglycerol (didodecanoyl, n-C12:0) [periplasm]
   Genes: HUE53_RS02010 or HUE53_RS02715

55. Phosphatidylglycerol transport via ABC system (n-C14:0, periplasm)
   ATP [cytosol] + H2O [cytosol] + Phosphatidylglycerol (ditetradecanoyl, n-C14:0) [cytosol] -> ADP [cytosol] + H+ [cytosol] + Phosphate [cytosol] + Phosphatidylglycerol (ditetradecanoyl, n-C14:0) [periplasm]
   Genes: HUE53_RS02010 or HUE53_RS02715

56. Phosphatidylglycerol transport via ABC system (n-C16:0, periplasm)
   ATP [cytosol] + H2O [cytosol] + Phosphatidylglycerol (dihexadecanoyl, n-C16:0) [cytosol] -> ADP [cytosol] + H+ [cytosol] + Phosphate [cytosol] + Phosphatidylglycerol (dihexadecanoyl, n-C16:0) [periplasm]
   Genes: HUE53_RS02010 or HUE53_RS02715

57. Phosphatidylglycerol transport via ABC system (n-C18:0, periplasm)
   ATP [cytosol] + H2O [cytosol] + Phosphatidylglycerol (dioctadecanoyl, n-C18:0) [cytosol] -> ADP [cytosol] + H+ [cytosol] + Phosphate [cytosol] + Phosphatidylglycerol (dioctadecanoyl, n-C18:0) [periplasm]
   Genes: HUE53_RS02010 or HUE53_RS02715

58. Phosphatidylglycerophosphate transport via ABC system (n-C18:1, periplasm)
   ATP [cytosol] + H2O [cytosol] + Phosphatidylglycerophosphate (dioctadec-11-enoyl, n-C18:1) [cytosol] -> ADP [cytosol] + H+ [cytosol] + Phosphate [cytosol] + Phosphatidylglycerophosphate (dioctadec-11-enoyl, n-C18:1) [periplasm]
   Genes: HUE53_RS00155 or HUE53_RS02010 or HUE53_RS02715

59. H+/Propionate symporter (periplasm)
   H+ [periplasm] + Propionate (n-C3:0) [periplasm] -> H+ [cytosol] + Propionate (n-C3:0) [cytosol]

60. L-Prolinylglycine (Pro-Gly) transport via ABC system (periplasm)
   ATP [cytosol] + H2O [cytosol] + L-Prolinylglycine [periplasm] -> ADP [cytosol] + H+ [cytosol] + Phosphate [cytosol] + L-Prolinylglycine [cytosol]

61. Putrescine transport via ABC system (periplasm), EC 3.6.3.31
   ATP [cytosol] + H2O [cytosol] + Putrescine [periplasm] -> ADP [cytosol] + H+ [cytosol] + Phosphate [cytosol] + Putrescine [cytosol]
   Genes: WP_014164368.1

62. Salmochelin S4 transport via ABC system periplasm
   ATP [cytosol] + H2O [cytosol] + Salmochelin-S4 [cytosol] -> ADP [cytosol] + H+ [cytosol] + Phosphate [cytosol] + Salmochelin-S4 [periplasm]
   Genes: WP_014164417.1

63. Succinate transport via proton symport (2 H) (periplasm)
   2 H+ [periplasm] + Succinate [periplasm] -> 2 H+ [cytosol] + Succinate [cytosol]
   Genes: HUE53_RS11580

64. D Tartrate facilitated transport periplasm
   D-tartrate [periplasm] <-> D-tartrate [cytosol]

65. Thymidine transport in via proton symport (periplasm)
   H+ [periplasm] + Thymidine [periplasm] <-> H+ [cytosol] + Thymidine [cytosol]
   Genes: HUE53_RS00465

66. Uridine transport in via proton symport (periplasm)
   H+ [periplasm] + Uridine [periplasm] <-> H+ [cytosol] + Uridine [cytosol]
   Genes: HUE53_RS00465

67. L-valine reversible transport via proton symport (periplasm)
   H+ [periplasm] + L-Valine [periplasm] <-> H+ [cytosol] + L-Valine [cytosol]

68. Xanthosine transport via proton symport (periplasm)
   H+ [periplasm] + Xanthosine [periplasm] <-> H+ [cytosol] + Xanthosine [cytosol]
   Genes: HUE53_RS00465

69. Indole transport via proton symport, irreversible (periplasm)
   H+ [cytosol] + Indole [cytosol] -> H+ [periplasm] + Indole [periplasm]
   Genes: WP_014165022.1

70. Indole transport via proton symport, reversible (periplasm)
   H+ [periplasm] + Indole [periplasm] <-> H+ [cytosol] + Indole [cytosol]

Genes: HUE53_RS00465, WP_014165316.1, HUE53_RS11580, WP_041253229.1, WP_014166217.1, aqpZ, WP_014165022.1, HUE53_RS02010, HUE53_RS05325, HUE53_RS05330, HUE53_RS05335, WP_014164545.1, HUE53_RS02715, HUE53_RS00155, WP_014164368.1, WP_014164417.1

Subsystem: Transport, Inner Membrane